Phosphatidylcholine biosynthesis in Puccinia striiformis f. sp. tritici PST-78

Class: Phospholipid metabolism. Proteins placed by automatic annotation (unreviewed entries).

Member: phosphatidylethanolamine N-methyltransferase (EC 2.1.1.17). Genes: PSTG_15611 (A0A0L0UVE2)
  a 1,2-diacyl-sn-glycero-3-phosphoethanolamine + S-adenosyl-L-methionine = a 1,2-diacyl-sn-glycero-3-phospho-N-methylethanolamine + S-adenosyl-L-homocysteine + H(+) [RHEA:11164]
Member: phosphatidyl-N-methylethanolamine N-methyltransferase (EC 2.1.1.71). Genes: PSTG_03051 (A0A0L0VXJ4)
  a 1,2-diacyl-sn-glycero-3-phospho-N,N-dimethylethanolamine + S-adenosyl-L-methionine = a 1,2-diacyl-sn-glycero-3-phosphocholine + S-adenosyl-L-homocysteine + H(+) [RHEA:32739]
  a 1,2-diacyl-sn-glycero-3-phospho-N-methylethanolamine + S-adenosyl-L-methionine = a 1,2-diacyl-sn-glycero-3-phospho-N,N-dimethylethanolamine + S-adenosyl-L-homocysteine + H(+) [RHEA:32735]
